A KEGG organism pathway
Organism: Phyllopteryx taeniolatus (common seadragon) (Eukaryotes > Animals > Fishes > other Teleostei)
Projected from a reference pathway through KEGG orthologs, so not all of it need apply to this organism.

[Interactions and regulation (reference wiring, genes placed by orthology)]
rassf1/133483345 [RASSF1] activates stk3.
stk3 activates lats1/lats2 and 133465281 [MOB1]/133475523 [MOB1] by phosphorylation.
lats1/lats2 inhibits yap1/133467412 [YAP1] by phosphorylation.
rassf6 inhibits stk3.
fat4 indirectly activates the complex of wwc1 + nf2b/nf2a + frmd6/zgc:172136.
csnk1e/133465630 [CSNK1E] indirectly activates the complex of wwc1 + nf2b/nf2a + frmd6/zgc:172136.
wwc1 indirectly activates the complex of sav1 + stk3.
rassf2b/rassf4a inhibits stk3.
ajuba/wtip/133479043 [AJUBA] inhibits sav1 and lats1/lats2.
yap1/133467412 [YAP1] binds tead1b group (tead1b, tead3b, tead3a, 133477769 [TEAD], 133478059 [TEAD]).
fat4 indirectly activates the complex of wwc1 + nf2b/nf2a.
csnk1e/133465630 [CSNK1E] indirectly activates the complex of wwc1 + nf2b/nf2a.
wwc1 indirectly activates the complex of sav1 + stk3.
lats1/lats2 inhibits yap1/133467412 [YAP1].
pak1 indirectly activates tead1b group.

[Genes]
pak1 (133482042): serine/threonine-protein kinase PAK 1 isoform X1 [K04409; EC 2.7.11.1]
stk3 (133471260): serine/threonine-protein kinase 3 [K04412]
133465281: MOB kinase activator 1B [K06685]
133475523: MOB kinase activator 1A isoform X1 [K06685]
lats1 (133468725): serine/threonine-protein kinase LATS1 [K08791; EC 2.7.11.1]
lats2 (133486802): serine/threonine-protein kinase LATS2 [K08791; EC 2.7.11.1]
133465630: casein kinase I isoform X1 [K08960; EC 2.7.11.1]
csnk1e (133468873): casein kinase I isoform X1 [K08960; EC 2.7.11.1]
tead1b (133468281): transcriptional enhancer factor [K09448]
133477769: transcriptional enhancer factor [K09448]
133478059: transcriptional enhancer factor [K09448]
tead3b (133483513): transcriptional enhancer factor [K09448]
tead3a (133486711): transcriptional enhancer factor [K09448]
133483345: Ras association domain-containing protein 1 [K09850]
rassf1 (133484032): Ras association domain-containing protein 1 [K09850]
rassf2b (133475164): Ras association domain-containing protein 2/4 [K09851]
rassf4a (133485415): Ras association domain-containing protein 2/4 [K09851]
rassf6 (133465254): Ras association domain-containing protein 6 [K09854]
fat4 (133484492): protocadherin Fat 4 [K16669]
ajuba (133472891): LIM domain-containing protein [K16682]
wtip (133474148): LIM domain-containing protein [K16682]
133479043: LIM domain-containing protein [K16682]
nf2b (133467226): NF2, moesin-ezrin-radixin like (MERLIN) tumor suppressor b isoform X1 [K16684]
nf2a (133474797): NF2, moesin-ezrin-radixin like (MERLIN) tumor suppressor a isoform X1 [K16684]
wwc1 (133466949): protein KIBRA [K16685]
sav1 (133488348): scaffold protein salvador [K16686]
133467412: transcriptional coactivator YAP1 [K16687]
yap1 (133482525): transcriptional coactivator YAP1 [K16687]
zgc:172136 (133485579): FERM domain-containing protein 1 [K16821]
frmd6 (133487749): FERM domain-containing protein 6 [K16822]

Name of this pathway: Hippo signaling pathway - multiple species - Phyllopteryx taeniolatus (common seadragon)
KEGG pathway ptao04392
Class: Environmental Information Processing > Signal transduction
